UDP-N-acetyl-alpha-D-glucosamine biosynthesis in Peribacillus loiseleuriae

Class: Nucleotide-sugar biosynthesis. Proteins placed by automatic annotation (unreviewed entries).

Sub-pathway: UDP-N-acetyl-alpha-D-glucosamine from N-acetyl-alpha-D-glucosamine 1-phosphate
Step 1 of 1: UDP-N-acetylglucosamine diphosphorylase (EC 2.7.7.23); glucosamine-1-phosphate N-acetyltransferase (EC 2.3.1.157). Genes: glmU (AC625_00200, A0A0K9GNA3)
  N-acetyl-alpha-D-glucosamine 1-phosphate + UTP + H(+) = UDP-N-acetyl-alpha-D-glucosamine + diphosphate [RHEA:13509]
  alpha-D-glucosamine 1-phosphate + acetyl-CoA = N-acetyl-alpha-D-glucosamine 1-phosphate + CoA + H(+) [RHEA:13725]
